One subsystem of AGORA2 Cloacibacterium normanense DSM 15886, a genome-scale metabolic model of Cloacibacterium normanense DSM 15886, version 2.01: 11 reactions and 10 genes.

- D-Erythrose 4-phosphate + Water + Phosphoenolpyruvate -> 2-Dehydro-3-deoxy-D-arabino-heptonate 7-phosphate + hydrogenphosphate in the cytosol. 3-deoxy-D-arabino-heptulosonate 7-phosphate synthetase (EC 4.1.2.15), encoded by unknown gene and BLT24_RS00620 and unknown gene.
- 2-Dehydro-3-deoxy-D-arabino-heptonate 7-phosphate -> 3-Dehydroquinate + hydrogenphosphate in the cytosol. 3-dehydroquinate synthase (EC 4.2.3.4), encoded by BLT24_RS09980.
- 3-Dehydroquinate -> 3-Dehydroshikimate + Water in the cytosol. 3-dehydroquinate dehydratase, irreversible (EC 4.2.1.10), encoded by BLT24_RS09785.
- 3-Dehydroshikimate + proton + Nicotinamide adenine dinucleotide phosphate - reduced <-> Nicotinamide adenine dinucleotide phosphate + Shikimate in the cytosol. shikimate dehydrogenase (EC 1.1.1.25), encoded by BLT24_RS04705.
- ATP + Shikimate -> ADP + proton + Shikimate 5-phosphate in the cytosol. shikimate kinase (EC 2.7.1.71), encoded by BLT24_RS10675.
- Phosphoenolpyruvate + Shikimate 5-phosphate <-> 5-O-(1-Carboxyvinyl)-3-phosphoshikimate + hydrogenphosphate in the cytosol. 3-phosphoshikimate 1-carboxyvinyltransferase (EC 2.5.1.19), encoded by BLT24_RS09380.
- 5-O-(1-Carboxyvinyl)-3-phosphoshikimate -> chorismate + hydrogenphosphate in the cytosol. chorismate synthase (EC 4.2.3.5), encoded by BLT24_RS07740.
- chorismate -> Prephenate in the cytosol. chorismate mutase (EC 5.4.99.5), no gene assigned.
- proton + Prephenate -> Carbon dioxide + Water + keto-phenylpyruvate in the cytosol. prephenate dehydratase (EC 4.2.1.51), encoded by BLT24_RS01525.
- 2-Oxoglutarate + L-phenylalanine <-> L-glutamate + keto-phenylpyruvate in the cytosol. Phenylalanine Transaminase (EC 2.6.1.1, 2.6.1.42, 2.6.1.5, 2.6.1.57, 2.6.1.58, 2.6.1.9), encoded by BLT24_RS05020 and unknown gene.
- O2 + keto-phenylpyruvate -> 2-Hydroxyphenylacetate + Carbon dioxide in the cytosol. Phenylpyruvate:Oxygen Oxidoreductase (Hydroxylating, Decarboxylating) (EC 1.13.11.27), encoded by BLT24_RS04560.

Subsystem: Phenylalanine metabolism